Organism: Alteromonas profundi. Proteins placed by automatic annotation (unreviewed entries).

Sub-pathway: glutaryl-CoA from L-lysine
Step 6 of 6: dihydrolipoyllysine-residue succinyltransferase (EC 2.3.1.61). Genes: odhB (GTH32_10260, A0A7X5LLI3)
  N(6)-[(R)-dihydrolipoyl]-L-lysyl-[protein] + succinyl-CoA = N(6)-[(R)-S(8)-succinyldihydrolipoyl]-L-lysyl-[protein] + CoA [RHEA:15213]

Pathway: L-lysine degradation via saccharopine pathway (amino-acid degradation) in Alteromonas profundi.
